MapMan bin: Photosynthesis > calvin cycle > sedoheptulose-1,7-bisphosphatase
Species: Capsicum annuum
Database: MapMan bin assignment (PLAZA 5.0)
Identifier: 1.2.8
Parent bin: Photosynthesis > calvin cycle

Genes assigned to this bin (1):
- CAN.G1158.6
